incomplete reductive TCA cycle in Chlorella ohadii
Subsystem of Chlorella Ohadii GEM (fayazsoleymani/c_ohadii_GEM), a genome-scale metabolic model of Chlorella ohadii. It holds 5 reactions and 11 genes.
The model file names no subsystems; reactions are grouped by the subsystem or pathway that their identifiers have in BiGG, VMH, KEGG or MetaCyc, so a group may be only a fragment of its pathway.

reaction | equation | compartment | EC | gene rule | PMID
arm_PYRUVATE-CARBOXYLASE-RXN: pyruvate carboxylase | ATP [mitochondrion] + hydrogencarbonate [mitochondrion] + pyruvate [mitochondrion] → pmet_PYRUVATE-CARBOXYLASE-RXN [0] | several | 6.4.1.1 | KAI7839092.1 or KAI7839093.1 | -
PYRUFLAVREDUCT-RXN: pyruvate:ferredoxin oxidoreductase;pyruvate synthase;pyruvate-ferredoxin oxidoreductase;pyruvate ferredoxin oxidoreductase | CoA + pyruvate + 2 Oxidized-ferredoxins → acetyl-CoA + CO2 + H+ + 2 Reduced-ferredoxins | cytoplasm | 1.2.7.1 | KAI7839640.1 | -
arm_MALATE-DEH-RXN: malate dehydrogenase;malate dehydrogenase (NAD-linked);malate dehydrogenase (NAD)_cytoplasm | (S)-malate [cytoplasm] + NAD+ [cytoplasm] → pmet_MALATE-DEH-RXN [0] | several | 1.1.1.37 | KAI7836927.1 or (KAI7836254.1 and KAI7845353.1) or KAI7845195.1 | -
FUMHYDR-RXN_r: fumarase;fumarase B;fumarate hydratase;fumarase C;fumarase A | H2O + fumarate → (S)-malate | mitochondrion | 4.2.1.2 | KAI7836418.1 | -
SUCCCOASYN-RXN_r: succinyl-CoA synthetase;succinyl-CoA ligase;succinate-CoA ligase;succinyl-CoA synthetase (ADP-forming);Succinyl-CoA ligase | ADP + phosphate + succinyl-CoA → ATP + CoA + succinate | mitochondrion | 6.2.1.5 | KAI7836378.1 and KAI7836379.1 and KAI7839672.1 | -